Organism: Lotus japonicus
Source: MapMan bin assignment (MapMan store resource 543)

Kleisin-like bridging component (2):
lotjagi1g1v0725800, lotjagi5g1v0364200

Ubiquitin ligase component (1):
lotjagi6g1v0191900

Component (1):
lotjagi6g1v0254100

MapMan bin: DNA damage response > homologous recombination repair (HR) > Smc5-Smc6 complex > NSE1-NSE3-NSE4 subcomplex
Identifier: 14.3.4.2
Parent bin: DNA damage response > homologous recombination repair (HR) > Smc5-Smc6 complex
Child terms with annotated genes: DNA damage response > homologous recombination repair (HR) > Smc5-Smc6 complex > NSE1-NSE3-NSE4 subcomplex > Kleisin-like bridging component NSE4 (2); DNA damage response > homologous recombination repair (HR) > Smc5-Smc6 complex > NSE1-NSE3-NSE4 subcomplex > ubiquitin ligase component NSE1 (1); DNA damage response > homologous recombination repair (HR) > Smc5-Smc6 complex > NSE1-NSE3-NSE4 subcomplex > component NSE3 (1)
